MapMan bin: Amino acid metabolism > biosynthesis > glutamate family > histidine > phosphoribosyl-formimino-AICAR-phosphate isomerase
Species: Zoysia japonica ssp. nagirizaki
Database: MapMan bin assignment (PLAZA 5.0)
Identifier: 4.1.1.2.4
Parent bin: Amino acid metabolism > biosynthesis > glutamate family > histidine

Genes assigned to this bin (1):
- Zjn_sc00012.1.g09660.1.am.mkhc
